Pathway: Folate biosynthesis - Ligilactobacillus salivarius CECT 5713
KEGG pathway lsi00790
Organism: Ligilactobacillus salivarius CECT 5713 (Prokaryotes > Bacteria > Bacilli > Ligilactobacillus)
Derived from the reference map by orthology, which does not show that the pathway is active here.
Class: Metabolism > Metabolism of cofactors and vitamins

Reactions
Dihydropteroate => Dihydrofolate. ATP + Dihydropteroate + L-Glutamate <=> ADP + Orthophosphate + Dihydrofolate (R02237, EC 6.3.2.12, 6.3.2.17). Catalysed by dihydrofolate synthase / folylpolyglutamate synthase: folC (HN6_00883).
Dihydrofolate <=> Tetrahydrofolate. Tetrahydrofolate + NAD+ <=> Dihydrofolate + NADH + H+ (R00936, EC 1.5.1.3). Catalysed by dihydrofolate reductase: folA (HN6_00623).
Dihydrofolate <=> Tetrahydrofolate. Tetrahydrofolate + NADP+ <=> Dihydrofolate + NADPH + H+ (R00939, EC 1.5.1.3). Catalysed by dihydrofolate reductase: folA.
Dihydrofolate <=> Folate. Dihydrofolate + NAD+ <=> Folate + NADH + H+ (R02235, EC 1.5.1.3). Catalysed by dihydrofolate reductase: folA.
Folate => Tetrahydrofolate. Tetrahydrofolate + 2 NAD+ <=> Folate + 2 NADH + 2 H+ (R00937, EC 1.5.1.3). Catalysed by dihydrofolate reductase: folA.
Tetrahydrofolate <=> THF-L-glutamate. ATP + Tetrahydrofolate + L-Glutamate <=> ADP + Orthophosphate + THF-L-glutamate (R00942, EC 6.3.2.17). Catalysed by dihydrofolate synthase / folylpolyglutamate synthase: folC.
Folate => Tetrahydrofolate. Tetrahydrofolate + 2 NADP+ <=> Folate + 2 NADPH + 2 H+ (R00940, EC 1.5.1.3). Catalysed by dihydrofolate reductase: folA.
Dihydrofolate <=> Folate. Dihydrofolate + NADP+ <=> Folate + NADPH + H+ (R02236, EC 1.5.1.3). Catalysed by dihydrofolate reductase: folA.
7,8-Dihydrobiopterin => Tetrahydrobiopterin. Tetrahydrobiopterin + NADP+ <=> 7,8-Dihydrobiopterin + NADPH + H+ (R11765, EC 1.5.1.3). Catalysed by dihydrofolate reductase: folA.
THF-polyglutamate <=> THF-polyglutamate. ATP + THF-polyglutamate(n) + L-Glutamate <=> ADP + Orthophosphate + THF-polyglutamate(n+1) (R04241, EC 6.3.2.17). Catalysed by dihydrofolate synthase / folylpolyglutamate synthase: folC.

Compounds on the reference map, across all species
GTP; Tetrahydrofolate; 5-Phospho-alpha-D-ribose 1-diphosphate; 4-Hydroxybenzoate; Chorismate; Glycolaldehyde; Dihydrobiopterin; Tetrahydrobiopterin; Dihydrofolate; Folate; 4-Aminobenzoate; Sepiapterin; Dihydropteroate; 5,6,7,8-Tetrahydromethanopterin; 6-(Hydroxymethyl)-7,8-dihydropterin; 2,5-Diamino-6-(5-phospho-D-ribosylamino)pyrimidin-4(3H)-one; Pyrimidodiazepine; 7,8-Dihydrobiopterin; THF-polyglutamate; 6-Pyruvoyltetrahydropterin; 6-Lactoyl-5,6,7,8-tetrahydropterin; 6-Hydroxymethyl-7,8-dihydropterin diphosphate; 7,8-Dihydroneopterin; 7,8-Dihydroneopterin 3'-triphosphate; Formamidopyrimidine nucleoside triphosphate; 2,5-Diaminopyrimidine nucleoside triphosphate; Molybdopterin; Dihydroneopterin phosphate; Neopterin; 7,8-Dihydromethanopterin; 2,5-Diamino-6-(5'-triphosphoryl-3',4'-trihydroxy-2'-oxopentyl)-amino-4-oxopyrimidine; Biopterin; THF-L-glutamate; 4-Amino-4-deoxychorismate; 4a-Hydroxytetrahydrobiopterin; 7-Cyano-7-carbaguanine; 7-Aminomethyl-7-carbaguanine; Molybdoenzyme molybdenum cofactor; Precursor Z; Tetrahydrosarcinapterin; Adenylated molybdopterin; Guanylyl molybdenum cofactor; 6-Carboxy-5,6,7,8-tetrahydropterin; 7-Carboxy-7-carbaguanine; L-threo-Tetrahydrobiopterin; 4-(beta-D-Ribofuranosyl)aniline 5'-phosphate; N-[(7,8-Dihydropterin-6-yl)methyl]-4-(beta-D-ribofuranosyl)aniline 5'-phosphate; 7,8-Dihydroneopterin 2'-phosphate; 7,8-Dihydroneopterin 2',3'-cyclic phosphate; 5,6,7,8-Tetrahydromonapterin; 7,8-Dihydromonapterin; 7,8-Dihydroxanthopterin; 7,8-Dihydromonapterin 3'-triphosphate; 4-(beta-D-Ribofuranosyl)phenol 5'-phosphate; (8S)-3',8-Cyclo-7,8-dihydroguanosine 5'-triphosphate; Cytidylyl molybdenum cofactor; Thio-molybdenum cofactor; 6-(1'-Hydroxy-2'-oxopropyl)-tetrahydropterin

Related pathways
Purine metabolism; One carbon pool by folate; Methane metabolism
